One subsystem of Gut microbiome atlas model msp_0525, a genome-scale metabolic model of unclassified Muribaculaceae (metagenomic species pangenome msp_0525): 23 reactions.
The model file names no subsystems; reactions are grouped by the subsystem or pathway that their identifiers have in BiGG, VMH, KEGG or MetaCyc, so a group may be only a fragment of its pathway.

reaction | equation | compartment | EC | gene rule | PMID
L-Arginine carboxy-lyase | L-Arginine + H+ -> CO2 + Agmatine | cytosol | 4.1.1.19 | - | -
Agmatine iminohydrolase | H2O + Agmatine -> NH3 + N-Carbamoylputrescine | cytosol | 3.5.3.12 | - | -
N-Carbamoylputrescine amidohydrolase | H2O + 2 H+ + N-Carbamoylputrescine -> CO2 + NH3 + Putrescine | cytosol | 3.5.1.53 | - | -
Acetyl-CoA:alkane-alpha,omega-diamine N-acetyltransferase | Acetyl-CoA + Putrescine -> CoA + H+ + N-Acetylputrescine | cytosol | 2.3.1.57 | - | -
putrescine:2-oxoglutarate aminotransferase | 2-Oxoglutarate + Putrescine <-> L-Glutamate + 4-Aminobutanal | cytosol | 2.6.1.29, 2.6.1.82 | - | -
ATP:L-glutamate 5-phosphotransferase | ATP + L-Glutamate + H+ <-> ADP + L-Glutamyl 5-phosphate | cytosol | 2.7.2.11 | - | -
L-Glutamate-5-semialdehyde:NADP+ 5-oxidoreductase (phosphorylationg) | NADP + Phosphate + L-Glutamate5-semialdehyde <-> NADPH + L-Glutamyl 5-phosphate | cytosol | 1.2.1.41 | - | -
N2-Acetyl-L-ornithine:2-oxoglutarate aminotransferase | 2-Oxoglutarate + N-Acetylornithine <-> L-Glutamate + 2-Acetamido-5-oxopentanoate | cytosol | 2.6.1.11 | - | -
N-Acetyl-L-glutamate-5-semialdehyde:NADP+ 5-oxidoreductase | NADP + Phosphate + 2-Acetamido-5-oxopentanoate <-> NADPH + n-acetylglutamyl-phosphate | cytosol | 1.2.1.38 | - | -
ATP:N-acetyl-L-glutamate 5-phosphotransferase | ATP + H+ + N-Acetyl-L-glutamate <-> ADP + n-acetylglutamyl-phosphate | cytosol | 2.7.2.8 | - | -
4-Aminobutyraldehyde:NAD+ oxidoreductase | H2O + NADP + 4-Aminobutanal -> NADPH + 2 H+ + GABA | cytosol | 1.2.1.3 | - | -
4-aminobutanal:NAD+ 1-oxidoreductase | H2O + NAD + 4-Aminobutanal -> NADH + 2 H+ + GABA | cytosol | 1.2.1.19, 1.2.1.3 | - | -
N2-Acetyl-L-ornithine amidohydrolase | H2O + N-Acetylornithine -> Acetate + Ornithine | cytosol | 3.5.1.14, 3.5.1.16 | - | -
Carbamoyl-phosphate:L-ornithine carbamoyltransferase | Ornithine + Carbamoylphosphate -> Phosphate + 2 H+ + Citrulline | cytosol | 2.1.3.3 | - | -
Urea:carbon-dioxide ligase (ADP-forming) | ATP + Urea + H2CO3 -> ADP + Phosphate + H+ + Allophanate | cytosol | 6.3.4.6 | - | -
L-Proline:NAD+ 5-oxidoreductase | NAD + L-Proline <-> NADH + H+ + 1-Pyrroline-5-carboxylate | cytosol | 1.5.1.2 | - | -
L-Proline:NADP+ 5-oxidoreductase | NADP + L-Proline <-> NADPH + H+ + 1-Pyrroline-5-carboxylate | cytosol | 1.5.1.2 | - | -
Creatinine amidohydrolase | H2O + Creatinine -> Creatine | cytosol | 3.5.2.10 | - | -
trans-4-Hydroxy-L-proline:NAD+ 5-oxidoreductase | NAD + trans-4-Hydroxy-L-proline <-> NADH + H+ + 3-Hydroxy-L-1-pyrroline-5-carboxylate | cytosol | 1.5.1.2, 1.5.1.12 | - | -
trans-4-Hydroxy-L-proline:NADP+ 5-oxidoreductase | NADP + trans-4-Hydroxy-L-proline <-> NADPH + H+ + 3-Hydroxy-L-1-pyrroline-5-carboxylate | cytosol | 1.5.1.2, 1.5.1.12 | - | -
N4-Acetylaminobutanal:NAD+ oxidoreductase | H2O + NAD + N4-Acetylaminobutanal -> NADH + 2 H+ + 4-Acetamidobutanoate | cytosol | 1.2.1.3 | - | -
D-Aspartate:2-oxoglutarate aminotransferase | D-Aspartate + 4-Hydroxy-2-oxoglutarate <-> Oxaloacetate + 4-Hydroxy-L-glutamate | cytosol | 2.6.1.21 | - | -
carbamoyl-phosphate:N2-succinyl-L-ornithine carbamoyltransferase | Carbamoylphosphate + N2-Succinyl-L-ornithine <-> Phosphate + N-Succinyl-L-citrulline | cytosol | 2.1.3.11 | - | -

Subsystem: Arginine and proline metabolism